MapMan bin: Solute transport > primary active transport > V-type ATPase complex > membrane V0 subcomplex > subunit d
Species: Beta vulgaris
Database: MapMan bin assignment (PLAZA 5.0)
Identifier: 24.1.1.1.3
Parent bin: Solute transport > primary active transport > V-type ATPase complex > membrane V0 subcomplex

Genes assigned to this bin (1):
- EL10Ac2g02943
